# Cell wall organisation > cell wall proteins > hydroxyproline-rich glycoprotein activities > arabinogalactan-protein activities > Fasciclin-type arabinogalactan protein activities > Fasciclin-type arabinogalactan protein *(FLA20)

Organism: Solanum tuberosum
Source: MapMan bin assignment (Mercator4 v7, UniTato)

Genes assigned to this bin (1):
- Soltu.DM.05G004630

Identifier: 21.4.1.1.2.4
Parent bin: Cell wall organisation > cell wall proteins > hydroxyproline-rich glycoprotein activities > arabinogalactan-protein activities > Fasciclin-type arabinogalactan protein activities
